Organism: Talaromyces rugulosus. Proteins placed by automatic annotation (unreviewed entries).

Sub-pathway: (S)-3-hydroxy-3-methylglutaryl-CoA from 3-isovaleryl-CoA
Step 2 of 3: methylcrotonoyl-CoA carboxylase (EC 6.4.1.4). Genes: TRUGW13939_10629 (A0A7H8RAI1)
  3-methylbut-2-enoyl-CoA + hydrogencarbonate + ATP = 3-methyl-(2E)-glutaconyl-CoA + ADP + phosphate + H(+) [RHEA:13589]

Not placed at a step:
Member: propionyl-CoA carboxylase (EC 6.4.1.3). Genes: TRUGW13939_01436 (A0A7H8QK83)
  propanoyl-CoA + hydrogencarbonate + ATP = (S)-methylmalonyl-CoA + ADP + phosphate + H(+) [RHEA:23720]
  butanoyl-CoA + hydrogencarbonate + ATP = (2S)-ethylmalonyl-CoA + ADP + phosphate + H(+) [RHEA:59520]

Pathway: L-leucine degradation (amino-acid degradation) in Talaromyces rugulosus.
